# Cell cycle organisation > mitosis and meiosis > sister chromatid separation > cohesin establishment

Organism: Lactuca sativa
Source: MapMan bin assignment (PLAZA 5.0)

Cell cycle organisation > mitosis and meiosis > sister chromatid separation > cohesin establishment > cohesin cofactor (WAPL) (1):
Lsat_1_v5_gn_7_19080

Cell cycle organisation > mitosis and meiosis > sister chromatid separation > cohesin establishment > cohesin cofactor (PDS5) (6):
Lsat_1_v5_gn_4_63920, Lsat_1_v5_gn_6_77201, Lsat_1_v5_gn_3_22060, Lsat_1_v5_gn_4_87100, Lsat_1_v5_gn_1_130161, Lsat_1_v5_gn_4_134440

Cell cycle organisation > mitosis and meiosis > sister chromatid separation > cohesin establishment > N-acetyltransferase cohesin cofactor (CTF7) (3):
Lsat_1_v5_gn_1_27721, Lsat_1_v5_gn_1_58161, Lsat_1_v5_gn_6_113040

Identifier: 13.3.4.3
Parent bin: Cell cycle organisation > mitosis and meiosis > sister chromatid separation
Child terms with annotated genes: Cell cycle organisation > mitosis and meiosis > sister chromatid separation > cohesin establishment > cohesin cofactor (WAPL) (1); Cell cycle organisation > mitosis and meiosis > sister chromatid separation > cohesin establishment > cohesin cofactor (PDS5) (6); Cell cycle organisation > mitosis and meiosis > sister chromatid separation > cohesin establishment > N-acetyltransferase cohesin cofactor (CTF7) (3)
